Organism: Zea mays CML247
Source: MaizeGDB_E2P2_CML247 E2P2 pathway table (computationally predicted pathway/genome database)

Reactions in order:
1. (S)-(+)-allantoin [out] + H+ [out] => (S)-(+)-allantoin [in] + H+ [in] (location: inner membrane (sensu Gram-negative Bacteria))
   no enzyme is linked to this step in the database
2. (S)-(+)-allantoin + H2O => H+ + allantoate (EC 3.5.2.5)
   enzyme: allantoinase, encoded by Zm00023ab385880, Zm00023ab446830
3. 2 H+ + allantoate + H2O => (S)-ureidoglycine + ammonium + CO2 (EC 3.5.3.9)
   enzyme: allantoate deiminase, encoded by Zm00023ab400510
4. (S)-ureidoglycine + H2O => (S)-ureidoglycolate + ammonium (EC 3.5.3.26)
   enzyme: (S)-ureidoglycine aminohydrolase, encoded by Zm00023ab331610

Genes (4): Zm00023ab385880, Zm00023ab446830, Zm00023ab400510, Zm00023ab331610

This is the pathway allantoin degradation to ureidoglycolate II (ammonia producing)

Identifier: PWY-5698
Pathway class: Allantoin Degradation
Part of: allantoin degradation to glyoxylate II
Evidence in the reference record: experimental

Summary (from the reference record of this pathway):
Many organisms that degrade (S)-(+)-allantoin do so with the concomitant production of ammonia. There are two steps in which ammonia can form during allantoin degradation, and the first of them is the conversion of allantoate to (S)-ureidoglycolate by the enzyme allantoate amidohydrolase, which occurs via the intermediate a (-)-ureidoglycine. Other organisms can perform this conversion in a single step with production of urea (see allantoin degradation to ureidoglycolate I (urea producing)).
